RNA biosynthesis > RNA polymerase II-dependent transcription > transcription initiation
Spirodela polyrhiza, MapMan bin assignment (PLAZA 5.0)

Identifier: 15.3.3
Parent bin: RNA biosynthesis > RNA polymerase II-dependent transcription
Child terms with annotated genes: RNA biosynthesis > RNA polymerase II-dependent transcription > transcription initiation > TFIIa basal transcription factor heterodimer (4); RNA biosynthesis > RNA polymerase II-dependent transcription > transcription initiation > basal transcription factor (TFIIb) (1); RNA biosynthesis > RNA polymerase II-dependent transcription > transcription initiation > TFIIe basal transcription factor heterodimer (4); RNA biosynthesis > RNA polymerase II-dependent transcription > transcription initiation > TFIIf basal transcription factor heterodimer (2); RNA biosynthesis > RNA polymerase II-dependent transcription > transcription initiation > TFIIh basal transcription factor complex (10); RNA biosynthesis > RNA polymerase II-dependent transcription > transcription initiation > TATA box-binding protein (TBP) regulation (4); RNA biosynthesis > RNA polymerase II-dependent transcription > transcription initiation > SNAP snRNA transcription factor complex (3)

RNA biosynthesis > RNA polymerase II-dependent transcription > transcription initiation > TFIIa basal transcription factor heterodimer (4):
- Spipo22G0039200
- Spipo29G0025800
- Spipo29G0025900
- Spipo7G0016200

RNA biosynthesis > RNA polymerase II-dependent transcription > transcription initiation > basal transcription factor (TFIIb) (1):
- Spipo17G0030200

RNA biosynthesis > RNA polymerase II-dependent transcription > transcription initiation > TFIIe basal transcription factor heterodimer (4):
Spipo22G0032200, Spipo23G0034600, Spipo0G0137400, Spipo8G0014100

RNA biosynthesis > RNA polymerase II-dependent transcription > transcription initiation > TFIIf basal transcription factor heterodimer (2):
Spipo0G0085600, Spipo10G0027200

RNA biosynthesis > RNA polymerase II-dependent transcription > transcription initiation > TFIIh basal transcription factor complex (10):
- Spipo1G0037300
- Spipo3G0043800
- Spipo15G0023100
- Spipo28G0017800
- Spipo16G0006000
- Spipo3G0048600
- Spipo4G0027000
- Spipo8G0071200
- Spipo11G0065100
- Spipo19G0021400

RNA biosynthesis > RNA polymerase II-dependent transcription > transcription initiation > TATA box-binding protein (TBP) regulation (4):
- Spipo0G0151600
- Spipo17G0036600
- Spipo30G0003600
- Spipo6G0012800

RNA biosynthesis > RNA polymerase II-dependent transcription > transcription initiation > SNAP snRNA transcription factor complex (3):
- Spipo14G0039900
- Spipo19G0035300
- Spipo9G0027300
